L-cysteine biosynthesis in Nonomuraea solani

Class: Amino-acid biosynthesis. Proteins placed by automatic annotation (unreviewed entries).

Sub-pathway: L-cysteine from L-homocysteine and L-serine
Step 1 of 2: cystathionine beta-synthase (EC 4.2.1.22). Genes: SAMN05444920_112196 (A0A1H6EPV7)
  L-homocysteine + L-serine = L,L-cystathionine + H2O [RHEA:10112]
